MapMan bin: Phytohormone action > auxin > transport > polar auxin transport > regulatory protein (BIG)
Species: Spirodela polyrhiza
Database: MapMan bin assignment (PLAZA 5.0)
Identifier: 11.2.4.1.3
Parent bin: Phytohormone action > auxin > transport > polar auxin transport

Genes assigned to this bin (1):
- Spipo25G0018300
